# GPC6
Organism: Ovis aries

Receptors in cell-cell communication lists:
- LRRTM4: listed by ConnectomeDB2025; inferred from the human pair; PMID 23911103